A KEGG organism pathway
Organism: Gracilibacillus salitolerans (Prokaryotes > Bacteria > Bacilli > Gracilibacillus)
Genes are placed on KEGG's reference pathway by orthology. The organism may not use every step.

[Reactions]
* Trinitrotoluene => 4-Hydroxylamino-2,6-dinitrotoluene. Trinitrotoluene + 2 NADPH + 2 H+ <=> 4-Hydroxylamino-2,6-dinitrotoluene + 2 NADP+ + H2O (R08014, EC 1.-.-.-). Catalysed by N-ethylmaleimide reductase: GI584_21335.
* Trinitrotoluene => 4-Hydroxylamino-2,6-dinitrotoluene. Trinitrotoluene + 2 NADH + 2 H+ <=> 4-Hydroxylamino-2,6-dinitrotoluene + 2 NAD+ + H2O (R08017, EC 1.-.-.-). Catalysed by N-ethylmaleimide reductase: GI584_21335.
* Trinitrotoluene => 2-Hydroxylamino-4,6-dinitrotoluene. Trinitrotoluene + 2 NADH + 2 H+ <=> 2-Hydroxylamino-4,6-dinitrotoluene + 2 NAD+ + H2O (R08042, EC 1.-.-.-). Catalysed by N-ethylmaleimide reductase: GI584_21335.

The pathway described above: Nitrotoluene degradation - Gracilibacillus salitolerans
KEGG pathway grc00633
Class: Metabolism > Xenobiotics biodegradation and metabolism
